Chlorocyclohexane and chlorobenzene degradation in Achromobacter mucicolens
Subsystem of 1389922.10 (emmamglass/ProbioticsAndWomensHealth), a genome-scale metabolic model of Achromobacter mucicolens. It holds 13 reactions and 17 genes.
The model file names no subsystems; reactions are grouped by the subsystem or pathway that their identifiers have in BiGG, VMH, KEGG or MetaCyc, so a group may be only a fragment of its pathway.
The model names genes by KEGG entries, such as asw:CVS48_12880. These are probably homologs, not this organism's own genes.

1. 4-carboxymethylenebut-2-en-4-olide lactonohydrolase, EC 3.1.1.45
   H2O + trans-4-Carboxymethylenebut-2-en-4-olide ⇌ H+ + Maleylacetate  (cytosol)
   Genes: asw:CVS48_12880 or rbar:AWN76_013335 or xba:C7S18_18470 or axy:AXYL_00593 or llu:AKJ09_01258 or psee:FRP1_15235 or ais:BUW96_17330 or kal:KALB_5842

2. 4-Carboxymethylenebut-2-en-4-olide lactonohydrolase, EC 3.1.1.45
   4-Carboxymethylenebut-2-en-4-olide + H2O ⇌ H+ + Maleylacetate  (cytosol)
   Genes: asw:CVS48_12880 or rbar:AWN76_013335 or xba:C7S18_18470 or axy:AXYL_00593 or llu:AKJ09_01258 or psee:FRP1_15235 or ais:BUW96_17330 or kal:KALB_5842

3. 4-carboxymethylenebut-2-en-4-olide lactonohydrolase, EC 3.1.1.45
   2,5-Dichloro-carboxymethylenebut-2-en-4-olide + H2O → 2,5-Dichloro-4-oxohex-2-enedioate + H+  (cytosol)
   Genes: asw:CVS48_12880 or rbar:AWN76_013335 or xba:C7S18_18470 or axy:AXYL_00593 or llu:AKJ09_01258 or psee:FRP1_15235 or ais:BUW96_17330 or kal:KALB_5842

4. 2,3,5-trichlorodienelactone lactonohydrolase, EC 3.1.1.45
   2,3,5-Trichlorodienelactone + H2O → 2,3,5-Trichloromaleylacetate + H+  (cytosol)
   Genes: asw:CVS48_12880 or rbar:AWN76_013335 or xba:C7S18_18470 or axy:AXYL_00593 or llu:AKJ09_01258 or psee:FRP1_15235 or ais:BUW96_17330 or kal:KALB_5842

5. Chloroacetic acid halidohydrolase, EC 3.8.1.2, 3.8.1.3
   Chloroacetic acid + H2O ⇌ H+ + Cl- + Glycolate  (cytosol)
   Genes: buz:AYM40_29375 or mpz:Marpi_2116 or axy:AXYL_06235 or mhey:H2LOC_016615 or achb:DVB37_20175 or bvi:Bcep1808_4587

6. rxn03691, EC 5.5.1.1
   3-Chloro-cis,cis-muconate + H+ ⇌ Protoanemonin + CO2 + Cl-  (cytosol)
   Genes: achb:DVB37_15225

7. LINB2-RXN, EC 3.8.1.5
   2,4,5-Trichloro-2,5-cyclohexadiene-1-ol + H2O ⇌ 2,5-Dichloro-2,5-cyclohexadiene-1,4-diol + H+ + Cl-  (cytosol)
   Genes: dia:Dtpsy_1592

8. 1,3,4,6-Tetrachloro-1,4-cyclohexadiene chlorohydrolase, EC 3.8.1.5
   1,3,4,6-Tetrachloro-1,4-cyclohexadiene + H2O ⇌ H+ + Cl- + 2,4,5-Trichloro-2,5-cyclohexadiene-1-ol  (cytosol)
   Genes: dia:Dtpsy_1592

9. beta-hexachlorocyclohexane halidohydrolase, EC 3.8.1.5
   beta-BHC + H2O ⇌ beta-2,3,4,5,6-Pentachlorocyclohexanol + H+ + Cl-  (cytosol)
   Genes: dia:Dtpsy_1592

10. beta-2,3,4,5,6-Pentachlorocyclohexanol halidohydrolase, EC 3.8.1.5
   H2O + beta-2,3,4,5,6-Pentachlorocyclohexanol ⇌ beta-2,3,5,6-Tetrachloro-1,4-cyclohexanediol + H+ + Cl-  (cytosol)
   Genes: dia:Dtpsy_1592

11. Protoanemonin lactonohydrolase, EC 3.1.1.45
   Protoanemonin + H2O ⇌ cis-Acetylacrylate + H+  (cytosol)
   Genes: asw:CVS48_12880 or rbar:AWN76_013335 or xba:C7S18_18470 or axy:AXYL_00593 or llu:AKJ09_01258 or psee:FRP1_15235 or ais:BUW96_17330 or kal:KALB_5842

12. rxn02969, EC 1.13.11.1
   4-Chlorocatechol + O2 → 3-Chloro-cis,cis-muconate + 2 H+  (cytosol)
   Genes: achb:DVB37_15220

13. tetrachlorocatechol:oxygen 1,2-oxidoreductase, EC 1.13.11.1
   Tetrachloro-1,2-benzenediol + O2 → Tetrachloro-cis,cis-muconate + H+  (cytosol)
   Genes: achb:DVB37_15220